Organism: Pampusana beccarii. Proteins placed by automatic annotation (unreviewed entries).

Member: Delta(14)-sterol reductase (EC 1.3.1.70). Genes: Lbr (ALOBEC_R07924, A0A7L4FCS0)
  4,4-dimethyl-5alpha-cholesta-8,24-dien-3beta-ol + NADP(+) = 4,4-dimethyl-5alpha-cholesta-8,14,24-trien-3beta-ol + NADPH + H(+) [RHEA:18561]
  4,4-dimethyl-8,14-cholestadien-3beta-ol + NADPH + H(+) = 4,4-dimethyl-5alpha-cholest-8-en-3beta-ol + NADP(+) [RHEA:46812]
  5alpha-cholest-8,14-dien-3beta-ol + NADPH + H(+) = 5alpha-cholest-8-en-3beta-ol + NADP(+) [RHEA:46456]
Member: diphosphomevalonate decarboxylase (EC 4.1.1.33). Genes: Mvd (ALOBEC_R03959, A0A7L4FTV1)
  (R)-5-diphosphomevalonate + ATP = isopentenyl diphosphate + ADP + CO2 + phosphate [RHEA:23732]
Member: 7-dehydrocholesterol reductase (EC 1.3.1.21). Genes: Dhcr7 (ALOBEC_R06569, A0A7L4FUJ4)
  cholesterol + NADP(+) = 7-dehydrocholesterol + NADPH + H(+) [RHEA:23984]
  7-dehydrodesmosterol + NADPH + H(+) = desmosterol + NADP(+) [RHEA:46740]

Pathway: cholesterol biosynthesis (steroid biosynthesis) in Pampusana beccarii.
